Thiamine diphosphate biosynthesis in Ferrithrix thermotolerans DSM 19514

Class: Cofactor biosynthesis. Proteins placed by automatic annotation (unreviewed entries).

Sub-pathway: 4-amino-2-methyl-5-diphosphomethylpyrimidine from 5-amino-1-(5-phospho-D-ribosyl)imidazole
Step 2 of 3: hydroxymethylpyrimidine kinase (EC 2.7.1.49); phosphooxymethylpyrimidine kinase (EC 2.7.4.7). Genes: SAMN02745225_01503 (A0A1M4W1A8)
  4-amino-5-hydroxymethyl-2-methylpyrimidine + ATP = 4-amino-2-methyl-5-(phosphooxymethyl)pyrimidine + ADP + H(+) [RHEA:23096]
  4-amino-2-methyl-5-(phosphooxymethyl)pyrimidine + ATP = 4-amino-2-methyl-5-(diphosphooxymethyl)pyrimidine + ADP [RHEA:19893]

Sub-pathway: thiamine phosphate from 4-amino-2-methyl-5-diphosphomethylpyrimidine and 4-methyl-5-(2-phosphoethyl)-thiazole
Step 1 of 1: thiamine phosphate synthase (EC 2.5.1.3). Genes: thiE (SAMN02745225_01225, A0A1M4V7Y4)
  2-(2-carboxy-4-methylthiazol-5-yl)ethyl phosphate + 4-amino-2-methyl-5-(diphosphooxymethyl)pyrimidine + 2 H(+) = thiamine phosphate + CO2 + diphosphate [RHEA:47848]
  2-[(2R,5Z)-2-carboxy-4-methylthiazol-5(2H)-ylidene]ethyl phosphate + 4-amino-2-methyl-5-(diphosphooxymethyl)pyrimidine + 2 H(+) = thiamine phosphate + CO2 + diphosphate [RHEA:47844]
  4-methyl-5-(2-phosphooxyethyl)-thiazole + 4-amino-2-methyl-5-(diphosphooxymethyl)pyrimidine + H(+) = thiamine phosphate + diphosphate [RHEA:22328]

Sub-pathway: thiamine diphosphate from thiamine phosphate
Step 1 of 1: thiamine-phosphate kinase (EC 2.7.4.16). Genes: thiL (SAMN02745225_01467, A0A1M4VXV0)
  thiamine phosphate + ATP = thiamine diphosphate + ADP [RHEA:15913]

Not placed at a step:
Member: glycine oxidase (EC 1.4.3.19). Genes: SAMN02745225_01506 (A0A1M4W1H4)
  glycine + O2 + H2O = glyoxylate + H2O2 + NH4(+) [RHEA:11532]
Member: phosphomethylpyrimidine synthase (EC 4.1.99.17). Genes: thiC (SAMN02745225_02218, A0A1M4Y3A6)
  5-amino-1-(5-phospho-beta-D-ribosyl)imidazole + S-adenosyl-L-methionine = 4-amino-2-methyl-5-(phosphooxymethyl)pyrimidine + CO + 5'-deoxyadenosine + formate + L-methionine + 3 H(+) [RHEA:24840]
Member: thiazole synthase (EC 2.8.1.10). Genes: thiG (SAMN02745225_01504, A0A1M4W1B4)
  [ThiS sulfur-carrier protein]-C-terminal-Gly-aminoethanethioate + 2-iminoacetate + 1-deoxy-D-xylulose 5-phosphate = [ThiS sulfur-carrier protein]-C-terminal Gly-Gly + 2-[(2R,5Z)-2-carboxy-4-methylthiazol-5(2H)-ylidene]ethyl phosphate + 2 H2O + H(+) [RHEA:26297]
